Biosynthesis of FAB in Komagataella phaffii GS115
Subsystem of ihGlycopastoris (YeastsModels), a genome-scale metabolic model of Komagataella phaffii GS115. It holds 4 reactions.

1. FAB, polymerization of amino acids (r1100)
   39.3881 ATP_C10H16N5O13P3 + 39.3881 H2O_H2O + 0.5591 L-Alanine_C3H7NO2 + 0.4731 L-Glutamate_C5H9NO4 + 0.387 L-Aspartate_C4H7NO4 + 0.43 L-Arginine_C6H14N4O2 + 0.215 L-Asparagine_C4H8N2O3 + 0.55901 L-Glutamine_C5H10N2O3 + 0.5161 L-Proline_C5H9NO2 + 0.387 L-Lysine_C6H14N2O2 + 0.6021 Glycine_C2H5NO2 + 0.6451 L-Valine_C5H11NO2 + 0.7741 L-Leucine_C6H13NO2 + 0.215 L-Isoleucine_C6H13NO2 + 0.387 L-Phenylalanine_C9H11NO2 + 0.387 L-Tyrosine_C9H11NO3 + 1.3761 L-Serine_C3H7NO3 + 0.086 L-Tryptophan_C11H12N2O2 + 0.7311 L-Threonine_C4H9NO3 + 0.215 L-Cysteine_C3H7NO2S + 0.043 L-Methionine_C5H11NO2S + 0.172 L-Histidine_C6H9N3O2 -> 39.3881 ADP_C10H15N5O10P2 + 39.3881 Orthophosphate_H3O4P + FABaa  (cytosol)

2. FAB biosynthesis (r1102)
   0.997 FABaa + 0.0029 FABrna + 2.8e-05 FABdna -> FAB  (cytosol)

3. FAB, polymerization of deoxynucleotides (r1101)
   10.447 ATP_C10H16N5O13P3 + 10.447 H2O_H2O + 0.569 dGMP_C10H14N5O7P + 1.182 dAMP_C10H14N5O6P + 0.584 dCMP_C9H14N3O7P + 0.737 dTMP_C10H15N2O8P -> 10.447 ADP_C10H15N5O10P2 + 10.447 Orthophosphate_H3O4P + FABdna  (cytosol)

4. FAB, polymerization of nucleotides (r1103)
   7.374 ATP_C10H16N5O13P3 + 7.374 H2O_H2O + 0.737 AMP_C10H14N5O7P + 0.584 GMP_C10H14N5O8P + 1.182 UMP_C9H13N2O9P + 0.569 CMP_C9H14N3O8P -> 7.374 ADP_C10H15N5O10P2 + 7.374 Orthophosphate_H3O4P + FABrna  (cytosol)